Siroheme biosynthesis in Ditibartonella apihabitans

Class: Porphyrin-containing compound metabolism. Proteins placed by automatic annotation (unreviewed entries).

Other members. Genes: BBC0178_013660 (A0A1U9MBK0)
